A KEGG organism pathway
Organism: Hathewaya histolytica (Prokaryotes > Bacteria > Clostridia > Hathewaya)
Genes are placed on KEGG's reference pathway by orthology. The organism may not use every step.
Only part of this genome's gene assignments is listed here.

[Reactions]
L-Aspartate => L-Asparagine. ATP + L-Aspartate + Ammonia <=> AMP + Diphosphate + L-Asparagine (R00483, EC 6.3.1.1). Catalysed by aspartate--ammonia ligase: asnA1 (NCTC503_01403).
L-Asparagine => L-Aspartate. L-Asparagine + H2O <=> L-Aspartate + Ammonia (R00485, EC 3.5.1.1). Catalysed by L-asparaginase: ansA (NCTC503_01555).
Glycine <=> L-Serine. 5,10-Methylenetetrahydrofolate + Glycine + H2O <=> Tetrahydrofolate + L-Serine (R00945, EC 2.1.2.1). Catalysed by glycine hydroxymethyltransferase: glyA (NCTC503_02562).

Name of this pathway: Cyanoamino acid metabolism - Hathewaya histolytica
KEGG pathway hhw00460
Class: Metabolism > Metabolism of other amino acids
